EMBL GEMs Pantoea dispersa EGD AAK13: Fatty Acid Metabolism
Organism: Pantoea dispersa EGD AAK13
3 reactions and 4 genes.
The model file names no subsystems; reactions are grouped by the subsystem or pathway that their identifiers have in BiGG, VMH, KEGG or MetaCyc, so a group may be only a fragment of its pathway.

1. Fatty acid oxidation (tetradecanoate)
   ATP + 7 Coenzyme A + 6 Flavin adenine dinucleotide oxidized + 6 H2O + 6 Nicotinamide adenine dinucleotide + Tetradecanoate (n-C14:0) → 7 Acetyl-CoA + AMP + 6 Flavin adenine dinucleotide reduced + 6 H+ + 6 Nicotinamide adenine dinucleotide - reduced + Diphosphate  (cytosol)
   Genes: WP_021506938.1 and WP_021507285.1 and WP_021510040.1 and fadA

2. Fatty acid oxidation (n-C16:0)
   ATP + 8 Coenzyme A + 7 Flavin adenine dinucleotide oxidized + 7 H2O + Hexadecanoate (n-C16:0) + 7 Nicotinamide adenine dinucleotide → 8 Acetyl-CoA + AMP + 7 Flavin adenine dinucleotide reduced + 7 H+ + 7 Nicotinamide adenine dinucleotide - reduced + Diphosphate  (cytosol)
   Genes: WP_021506938.1 and WP_021507285.1 and WP_021510040.1 and fadA

3. Fatty acid oxidation (octadecanoate)
   ATP + 9 Coenzyme A + 8 Flavin adenine dinucleotide oxidized + 8 H2O + 8 Nicotinamide adenine dinucleotide + Octadecanoate (n-C18:0) → 9 Acetyl-CoA + AMP + 8 Flavin adenine dinucleotide reduced + 8 H+ + 8 Nicotinamide adenine dinucleotide - reduced + Diphosphate  (cytosol)
   Genes: WP_021506938.1 and WP_021507285.1 and WP_021510040.1 and fadA

Genes: WP_021506938.1, WP_021507285.1, WP_021510040.1, fadA